Transport, Outer Membrane Porin in Buttiauxella ferragutiae ATCC 51602 (part 1 of 2)
Subsystem of EMBL GEMs Buttiauxella ferragutiae ATCC 51602, a genome-scale metabolic model of Buttiauxella ferragutiae ATCC 51602. It holds 256 reactions and 14 genes.
The model file names no subsystems; reactions are grouped by the subsystem or pathway that their identifiers have in BiGG, VMH, KEGG or MetaCyc, so a group may be only a fragment of its pathway.

1. (R)-Propane-1,2-diol transport via diffusion (extracellular to periplasm)
   (R)-Propane-1,2-diol [extracellular space] <-> (R)-Propane-1,2-diol [periplasm]
   Genes: WP_064545444.1 or WP_064548564.1 or WP_064549281.1

2. (S)-Propane-1,2-diol transport via diffusion (extracellular to periplasm)
   (S)-Propane-1,2-diol [extracellular space] <-> (S)-Propane-1,2-diol [periplasm]
   Genes: WP_064545444.1 or WP_064548564.1 or WP_064549281.1

3. 23cAMP transport via diffusion (extracellular to periplasm)
   2',3'-Cyclic AMP [extracellular space] <-> 2',3'-Cyclic AMP [periplasm]
   Genes: WP_064545444.1 or WP_064548194.1 or WP_064548564.1 or WP_064549281.1

4. 23cCMP transport via diffusion (extracellular to periplasm)
   2',3'-Cyclic CMP [extracellular space] <-> 2',3'-Cyclic CMP [periplasm]
   Genes: WP_064545444.1 or WP_064548194.1 or WP_064548564.1 or WP_064549281.1

5. 23cGMP transport via diffusion (extracellular to periplasm)
   2',3'-Cyclic GMP [extracellular space] <-> 2',3'-Cyclic GMP [periplasm]
   Genes: WP_064545444.1 or WP_064548194.1 or WP_064548564.1 or WP_064549281.1

6. 23cUMP transport via diffusion (extracellular to periplasm)
   2',3'-Cyclic UMP [extracellular space] <-> 2',3'-Cyclic UMP [periplasm]
   Genes: WP_064545444.1 or WP_064548194.1 or WP_064548564.1 or WP_064549281.1

7. 2,3-diaminopropionate transport via diffusion
   2,3-diaminopropionate [extracellular space] <-> 2,3-diaminopropionate [periplasm]
   Genes: WP_064545444.1 or WP_064548194.1 or WP_064548564.1 or WP_064549281.1

8. D Glycerate 2 phosphate transport via diffusion extracellular to periplasm
   D-Glycerate 2-phosphate [extracellular space] <-> D-Glycerate 2-phosphate [periplasm]
   Genes: WP_064545444.1 or WP_064548564.1 or WP_064549218.1 or WP_064549281.1

9. Dihydroxyphenylacetaldehyde transport via diffusion (extracellular to periplasm)
   3,4-Dihydroxyphenylacetaldehyde [extracellular space] <-> 3,4-Dihydroxyphenylacetaldehyde [periplasm]
   Genes: WP_064545444.1 or WP_064548194.1 or WP_064548564.1 or WP_064549281.1

10. 3AMP transport via diffusion (extracellular to periplasm)
   3'-AMP [extracellular space] <-> 3'-AMP [periplasm]
   Genes: WP_064545444.1 or WP_064548194.1 or WP_064548564.1 or WP_064549281.1

11. 3CMP transport via diffusion (extracellular to periplasm)
   3'-cmp [extracellular space] <-> 3'-cmp [periplasm]
   Genes: WP_064545444.1 or WP_064548194.1 or WP_064548564.1 or WP_064549281.1

12. 3GMP transport via diffusion (extracellular to periplasm)
   3'-GMP [extracellular space] <-> 3'-GMP [periplasm]
   Genes: WP_064545444.1 or WP_064548194.1 or WP_064548564.1 or WP_064549281.1

13. 3 hydroxyphenylacetic acid transport via diffusion extracellular to periplasm
   3 Hydroxyphenylacetic acid [extracellular space] <-> 3 Hydroxyphenylacetic acid [periplasm]
   Genes: WP_064545444.1 or WP_064546300.1 or WP_064548564.1 or WP_064549218.1 or WP_064549281.1

14. 3-hydroxypropionate transport via diffusion (extracellular to periplasm)
   3-Hydroxypropanoate [extracellular space] <-> 3-Hydroxypropanoate [periplasm]
   Genes: WP_064545444.1 or WP_064548564.1 or WP_064549281.1

15. LalaDgluMdap (tripeptide) transport via diffusion (extracellular to periplasm)
   L-alanine-D-glutamate-meso-2,6-diaminoheptanedioate [extracellular space] <-> L-alanine-D-glutamate-meso-2,6-diaminoheptanedioate [periplasm]
   Genes: WP_064545444.1 or WP_064548194.1 or WP_064548564.1 or WP_064549281.1

16. 3UMP transport via diffusion (extracellular to periplasm)
   3'-UMP [extracellular space] <-> 3'-UMP [periplasm]
   Genes: WP_064545444.1 or WP_064548194.1 or WP_064548564.1 or WP_064549281.1

17. 4-hydroxyphenylacetaldehyde transport via diffusion (extracellular to periplasm)
   4-Hydroxyphenylacetaldehyde [extracellular space] <-> 4-Hydroxyphenylacetaldehyde [periplasm]
   Genes: WP_064545444.1 or WP_064548194.1 or WP_064548564.1 or WP_064549281.1

18. LalaDgluMdapDala (pentapeptide) transport via diffusion (extracellular to periplasm)
   L-alanine-D-glutamate-meso-2,6-diaminoheptanedioate-D-alanine [extracellular space] <-> L-alanine-D-glutamate-meso-2,6-diaminoheptanedioate-D-alanine [periplasm]
   Genes: WP_064545444.1 or WP_064548194.1 or WP_064548564.1 or WP_064549281.1

19. 4-aminobutyrate transport via diffusion (extracellular to periplasm)
   4-Aminobutanoate [extracellular space] <-> 4-Aminobutanoate [periplasm]
   Genes: WP_064545444.1 or WP_064548194.1 or WP_064548564.1 or WP_064549281.1

20. Acetoacetate transport via diffusion (extracellular to periplasm)
   Acetoacetate [extracellular space] <-> Acetoacetate [periplasm]
   Genes: WP_064545444.1 or WP_064548564.1 or WP_064549281.1

21. Acetaldehyde transport via diffusion (extracellular to periplasm)
   Acetaldehyde [extracellular space] <-> Acetaldehyde [periplasm]
   Genes: WP_064545444.1 or WP_064548194.1 or WP_064548564.1 or WP_064549281.1

22. N-acetyl-D-galactosamine 1-phosphate transport via diffusion (extracellular to periplasm)
   N-Acetyl-D-galactosamine 1-phosphate [extracellular space] <-> N-Acetyl-D-galactosamine 1-phosphate [periplasm]
   Genes: WP_064545444.1 or WP_064548194.1 or WP_064548564.1 or WP_064549281.1

23. N-acetyl-D-glucosamine 1-phosphate transport via diffusion (extracellular to periplasm)
   N-Acetyl-D-glucosamine 1-phosphate [extracellular space] <-> N-Acetyl-D-glucosamine 1-phosphate [periplasm]
   Genes: WP_064545444.1 or WP_064548194.1 or WP_064548564.1 or WP_064549281.1

24. N-Acetyl-D-glucosamine transport via diffusion (extracellular to periplasm)
   N-Acetyl-D-glucosamine [extracellular space] <-> N-Acetyl-D-glucosamine [periplasm]
   Genes: WP_064545444.1 or WP_064548194.1 or WP_064548564.1 or WP_064549281.1

25. N-acetyl-D-mannosamine transport via diffusion (extracellular to periplasm)
   N-Acetyl-D-mannosamine [extracellular space] <-> N-Acetyl-D-mannosamine [periplasm]
   Genes: WP_064545444.1 or WP_064548194.1 or WP_064548564.1 or WP_064549281.1

26. O-Acetyl-L-serine transport via diffusion (extracellular to periplasm)
   O-Acetyl-L-serine [extracellular space] <-> O-Acetyl-L-serine [periplasm]
   Genes: WP_064545444.1 or WP_064548194.1 or WP_064548564.1 or WP_064549281.1

27. Acetate transport via diffusion (extracellular to periplasm)
   Acetate [extracellular space] <-> Acetate [periplasm]
   Genes: WP_064542132.1 or WP_064545444.1 or WP_064548194.1 or WP_064548564.1 or WP_064549281.1

28. Adenine transport via diffusion (extracellular to periplasm)
   Adenine [extracellular space] <-> Adenine [periplasm]
   Genes: WP_064545444.1 or WP_064548194.1 or WP_064548564.1 or WP_064549281.1

29. Agmatine transport via diffusion (extracellular to periplasm)
   Agmatine [extracellular space] <-> Agmatine [periplasm]
   Genes: WP_064545444.1 or WP_064548194.1 or WP_064548564.1 or WP_064549281.1

30. Alpha-ketoglutarate transport via diffusion (extracellular to periplasm)
   2-Oxoglutarate [extracellular space] <-> 2-Oxoglutarate [periplasm]
   Genes: WP_064545444.1 or WP_064548194.1 or WP_064548564.1 or WP_064549281.1

31. D-alanyl-D-alanine (DalaDala) transport via diffusion (extracellular to periplasm)
   D-Alanyl-D-alanine [extracellular space] <-> D-Alanyl-D-alanine [periplasm]
   Genes: WP_064545444.1 or WP_064548194.1 or WP_064548564.1 or WP_064549281.1

32. L-alanine transport via diffusion (extracellular to periplasm)
   L-Alanine [extracellular space] <-> L-Alanine [periplasm]
   Genes: WP_064545444.1 or WP_064548194.1 or WP_064548564.1 or WP_064549281.1

33. Allantoin transport via diffusion (extracellular to periplasm)
   Allantoin [extracellular space] <-> Allantoin [periplasm]
   Genes: WP_064545444.1 or WP_064548564.1 or WP_064549281.1

34. AMP transport via diffusion (extracellular to periplasm)
   AMP [extracellular space] <-> AMP [periplasm]
   Genes: WP_064545444.1 or WP_064548194.1 or WP_064548564.1 or WP_064549281.1

35. GlcNAc-anhMurNAc transport via diffusion (extracellular to periplasm)
   N-Acetyl-D-glucosamine(anhydrous)N-Acetylmuramic acid [extracellular space] <-> N-Acetyl-D-glucosamine(anhydrous)N-Acetylmuramic acid [periplasm]
   Genes: WP_064545444.1 or WP_064548194.1 or WP_064548564.1 or WP_064549281.1

36. L-arabinose transport via diffusion (extracellular to periplasm)
   L-Arabinose [extracellular space] <-> L-Arabinose [periplasm]
   Genes: WP_064545444.1 or WP_064548194.1 or WP_064548564.1 or WP_064549281.1

37. Arbutin transport via diffusion (extracellular to periplasm)
   Arbutin [extracellular space] -> Arbutin [periplasm]
   Genes: WP_064545444.1 or WP_064548564.1 or WP_064549281.1

38. L-arginine transport via diffusion (extracellular to periplasm)
   L-Arginine [extracellular space] <-> L-Arginine [periplasm]
   Genes: WP_064545444.1 or WP_064548194.1 or WP_064548564.1 or WP_064549281.1

39. L-ascorbate transport via diffusion (extracellular to periplasm)
   L-Ascorbate [extracellular space] <-> L-Ascorbate [periplasm]
   Genes: WP_064545444.1 or WP_064548194.1 or WP_064548564.1 or WP_064549281.1

40. L-asparagine transport via diffusion (extracellular to periplasm)
   L-Asparagine [extracellular space] <-> L-Asparagine [periplasm]
   Genes: WP_064545444.1 or WP_064548194.1 or WP_064548564.1 or WP_064549281.1

41. Arsenite transport via diffusion (extracellular to periplasm)
   Arsenite [extracellular space] <-> Arsenite [periplasm]
   Genes: WP_064545444.1 or WP_064548194.1 or WP_064548564.1 or WP_064549281.1

42. L-aspartate transport via diffusion (extracellular to periplasm)
   L-Aspartate [extracellular space] <-> L-Aspartate [periplasm]
   Genes: WP_064545444.1 or WP_064548194.1 or WP_064548564.1 or WP_064549281.1

43. Beta-alanine transport via diffusion (extracellular to periplasm)
   Beta-Alanine [extracellular space] <-> Beta-Alanine [periplasm]
   Genes: WP_064545444.1 or WP_064548194.1 or WP_064548564.1 or WP_064549281.1

44. Butanesulfonate transport via diffusion (extracellular to periplasm)
   Butanesulfonate [extracellular space] <-> Butanesulfonate [periplasm]
   Genes: WP_064542132.1 or WP_064545444.1 or WP_064548194.1 or WP_064548564.1 or WP_064549281.1

45. Butyrate transport via diffusion (extracellular to periplasm)
   Butyrate (n-C4:0) [extracellular space] <-> Butyrate (n-C4:0) [periplasm]
   Genes: WP_064542132.1 or WP_064545444.1 or WP_064548194.1 or WP_064548564.1 or WP_064549281.1

46. Calcium (Ca+2) transport via diffusion (extracellular to periplasm), EC 3.6.3.8
   Calcium [extracellular space] <-> Calcium [periplasm]
   Genes: WP_064542132.1 or WP_064545444.1 or WP_064548194.1 or WP_064548564.1 or WP_064549281.1

47. Cadmium (Cd+2) transport via diffusion (extracellular to periplasm)
   Cadmium [extracellular space] <-> Cadmium [periplasm]
   Genes: WP_064542132.1 or WP_064545444.1 or WP_064548194.1 or WP_064548564.1 or WP_064549281.1

48. L-Cysteinylglycine transport via diffusion (extracellular to periplasm)
   Cys-Gly [extracellular space] <-> Cys-Gly [periplasm]
   Genes: WP_064545444.1 or WP_064548194.1 or WP_064548564.1 or WP_064549281.1

49. Choline transport via diffusion (extracellular to periplasm)
   Choline [extracellular space] <-> Choline [periplasm]
   Genes: WP_064545444.1 or WP_064548194.1 or WP_064548564.1 or WP_064549281.1

50. Chitobiose transport via diffusion (extracellular to periplasm)
   N,N'-diacetylchitobiose [extracellular space] <-> N,N'-diacetylchitobiose [periplasm]
   Genes: WP_064545444.1 or WP_064548564.1 or WP_064549281.1

51. Citrate transport via diffusion (extracellular to periplasm)
   Citrate [extracellular space] <-> Citrate [periplasm]
   Genes: WP_064545444.1 or WP_064548564.1 or WP_064549281.1

52. Cellobiose transport transport via diffusion extracellular to periplasm
   Cellobiose [extracellular space] <-> Cellobiose [periplasm]
   Genes: WP_064545444.1 or WP_064546300.1 or WP_064548564.1 or WP_064549218.1 or WP_064549281.1

53. Cellobiose transport via permease
   Cellobiose [periplasm] -> Cellobiose [cytosol]
   Genes: WP_064548459.1

54. Chloride (Cl-1) transport via diffusion (extracellular to periplasm)
   Chloride [extracellular space] <-> Chloride [periplasm]
   Genes: WP_064542132.1 or WP_064545444.1 or WP_064548194.1 or WP_064548564.1 or WP_064549281.1

55. CMP transport via diffusion (extracellular to periplasm)
   CMP [extracellular space] <-> CMP [periplasm]
   Genes: WP_064545444.1 or WP_064548194.1 or WP_064548564.1 or WP_064549281.1

56. Chloramphenicol transport via diffusion (extracellular to periplasm)
   Chloramphenicol [extracellular space] <-> Chloramphenicol [periplasm]
   Genes: WP_064545444.1 or WP_064548564.1 or WP_064549281.1

57. CO2 transport via diffusion (extracellular to periplasm)
   CO2 [extracellular space] <-> CO2 [periplasm]
   Genes: WP_064542132.1 or WP_064545444.1 or WP_064548194.1 or WP_064548564.1 or WP_064549281.1

58. Cobalt (Co+2) transport via diffusion (extracellular to periplasm)
   Co2+ [extracellular space] <-> Co2+ [periplasm]
   Genes: WP_064542132.1 or WP_064545444.1 or WP_064548194.1 or WP_064548564.1 or WP_064549281.1

59. L-carnitine transport via diffusion (extracellular to periplasm)
   L-Carnitine [extracellular space] <-> L-Carnitine [periplasm]
   Genes: WP_064545444.1 or WP_064548194.1 or WP_064548564.1 or WP_064549281.1

60. Copper (Cu+2) transport via diffusion (extracellular to periplasm)
   Cu2+ [extracellular space] <-> Cu2+ [periplasm]
   Genes: WP_064542132.1 or WP_064545444.1 or WP_064548194.1 or WP_064548564.1 or WP_064549281.1

61. Copper (Cu+1) transport via diffusion (extracellular to periplasm)
   Cu+ [extracellular space] <-> Cu+ [periplasm]
   Genes: WP_064542132.1 or WP_064545444.1 or WP_064548194.1 or WP_064548564.1 or WP_064549281.1

62. Cyanide transport via diffusion (extracellular to periplasm)
   Hydrogen cyanide [extracellular space] <-> Hydrogen cyanide [periplasm]
   Genes: WP_064545444.1 or WP_064548194.1 or WP_064548564.1 or WP_064549281.1

63. Cyanate transport via diffusion (extracellular to periplasm)
   Cyanate [extracellular space] <-> Cyanate [periplasm]
   Genes: WP_064545444.1 or WP_064548194.1 or WP_064548564.1 or WP_064549281.1

64. D-cysteine transport via diffusion (extracellular to periplasm)
   D-Cysteine [extracellular space] <-> D-Cysteine [periplasm]
   Genes: WP_064545444.1 or WP_064548194.1 or WP_064548564.1 or WP_064549281.1

65. L-cysteine transport via diffusion (extracellular to periplasm)
   L-Cysteine [extracellular space] <-> L-Cysteine [periplasm]
   Genes: WP_064545444.1 or WP_064548194.1 or WP_064548564.1 or WP_064549281.1

66. Cytidine transport via diffusion (extracellular to periplasm)
   Cytidine [extracellular space] <-> Cytidine [periplasm]
   Genes: WP_064545444.1 or WP_064548194.1 or WP_064548564.1 or WP_064549281.1

67. D-Alanine transport via diffusion (extracellular to periplasm)
   D-Alanine [extracellular space] <-> D-Alanine [periplasm]
   Genes: WP_064545444.1 or WP_064548194.1 or WP_064548564.1 or WP_064549281.1

68. DAMP transport via diffusion (extracellular to periplasm)
   DAMP [extracellular space] <-> DAMP [periplasm]
   Genes: WP_064545444.1 or WP_064548194.1 or WP_064548564.1 or WP_064549281.1

69. 1,5-Diaminopentane transport via diffusion (extracellular to periplasm)
   1,5-Diaminopentane [extracellular space] <-> 1,5-Diaminopentane [periplasm]
   Genes: WP_064545444.1 or WP_064548194.1 or WP_064548564.1 or WP_064549281.1

70. D-arabinose transport via diffusion (extracellular to periplasm)
   D Arabinose [extracellular space] <-> D Arabinose [periplasm]
   Genes: WP_064545444.1 or WP_064546300.1 or WP_064548564.1 or WP_064549218.1 or WP_064549281.1

71. Decanoate transport via diffusion (extracellular to periplasm)
   Decanoate (n-C10:0) [extracellular space] <-> Decanoate (n-C10:0) [periplasm]
   Genes: WP_064545444.1 or WP_064548194.1 or WP_064548564.1 or WP_064549281.1

72. DCMP transport via diffusion (extracellular to periplasm)
   DCMP [extracellular space] <-> DCMP [periplasm]
   Genes: WP_064545444.1 or WP_064548194.1 or WP_064548564.1 or WP_064549281.1

73. 2-dehydro-3-deoxy-D-gluconate transport via diffusion (extracellular to periplasm)
   2-Dehydro-3-deoxy-D-gluconate [extracellular space] <-> 2-Dehydro-3-deoxy-D-gluconate [periplasm]
   Genes: WP_064545444.1 or WP_064548194.1 or WP_064548564.1 or WP_064549281.1

74. DGMP transport via diffusion (extracellular to periplasm)
   DGMP [extracellular space] <-> DGMP [periplasm]
   Genes: WP_064545444.1 or WP_064548194.1 or WP_064548564.1 or WP_064549281.1

75. Deoxyguanosine transport via diffusion (extracellular to periplasm)
   Deoxyguanosine [extracellular space] <-> Deoxyguanosine [periplasm]
   Genes: WP_064545444.1 or WP_064548194.1 or WP_064548564.1 or WP_064549281.1

76. Dihydroxyacetone transport via diffusion (extracellular to periplasm)
   Dihydroxyacetone [extracellular space] <-> Dihydroxyacetone [periplasm]
   Genes: WP_064545444.1 or WP_064548194.1 or WP_064548564.1 or WP_064549281.1

77. DIMP transport via diffusion (extracellular to periplasm)
   DIMP [extracellular space] <-> DIMP [periplasm]
   Genes: WP_064545444.1 or WP_064548194.1 or WP_064548564.1 or WP_064549281.1

78. Deoxyinosine transport via diffusion (extracellular to periplasm)
   Deoxyinosine [extracellular space] <-> Deoxyinosine [periplasm]
   Genes: WP_064545444.1 or WP_064548194.1 or WP_064548564.1 or WP_064549281.1

79. D-lactate transport via diffusion (extracellular to periplasm)
   D-Lactate [extracellular space] <-> D-Lactate [periplasm]
   Genes: WP_064545444.1 or WP_064548194.1 or WP_064548564.1 or WP_064549281.1

80. Dimethyl sulfoxide transport via diffusion (extracellular to periplasm)
   Dimethyl sulfoxide [extracellular space] <-> Dimethyl sulfoxide [periplasm]
   Genes: WP_064545444.1 or WP_064548194.1 or WP_064548564.1 or WP_064549281.1

81. Dimethyl sulfide transport via diffusion (extracellular to periplasm)
   Dimethyl sulfide [extracellular space] <-> Dimethyl sulfide [periplasm]
   Genes: WP_064545444.1 or WP_064548194.1 or WP_064548564.1 or WP_064549281.1

82. Dopamine transport via diffusion (extracellular to periplasm)
   Dopamine [extracellular space] <-> Dopamine [periplasm]
   Genes: WP_064545444.1 or WP_064548194.1 or WP_064548564.1 or WP_064549281.1

83. Doxorubicin transport via diffusion (extracellular to periplasm)
   Doxorubicin [extracellular space] <-> Doxorubicin [periplasm]
   Genes: WP_064545444.1 or WP_064548564.1 or WP_064549281.1

84. Deoxyribose transport via diffusion extracellular to periplasm
   Deoxyribose [extracellular space] <-> Deoxyribose [periplasm]
   Genes: WP_064545444.1 or WP_064548564.1 or WP_064549218.1 or WP_064549281.1

85. D-serine transport via diffusion (extracellular to periplasm)
   D-Serine [extracellular space] <-> D-Serine [periplasm]
   Genes: WP_064545444.1 or WP_064548194.1 or WP_064548564.1 or WP_064549281.1

86. DTMP transport via diffusion (extracellular to periplasm)
   DTMP [extracellular space] <-> DTMP [periplasm]
   Genes: WP_064545444.1 or WP_064548194.1 or WP_064548564.1 or WP_064549281.1

87. DUMP transport via diffusion (extracellular to periplasm)
   DUMP [extracellular space] <-> DUMP [periplasm]
   Genes: WP_064545444.1 or WP_064548194.1 or WP_064548564.1 or WP_064549281.1

88. Ethanolamine transport via diffusion (extracellular)
   Ethanolamine [extracellular space] <-> Ethanolamine [periplasm]
   Genes: WP_064545444.1 or WP_064548194.1 or WP_064548564.1 or WP_064549281.1

89. Ethanesulfonate transport via diffusion (extracellular to periplasm)
   Ethanesulfonate [extracellular space] <-> Ethanesulfonate [periplasm]
   Genes: WP_064542132.1 or WP_064545444.1 or WP_064548194.1 or WP_064548564.1 or WP_064549281.1

90. Ethanol transport via diffusion (extracellular to periplasm)
   Ethanol [extracellular space] <-> Ethanol [periplasm]
   Genes: WP_064542132.1 or WP_064545444.1 or WP_064548194.1 or WP_064548564.1 or WP_064549281.1

91. Fructose 6-phosphate transport via diffusion (extracellular to periplasm)
   D-Fructose 6-phosphate [extracellular space] <-> D-Fructose 6-phosphate [periplasm]
   Genes: WP_064545444.1 or WP_064548194.1 or WP_064548564.1 or WP_064549281.1

92. Formaldehyde transport via diffusion (extracellular to periplasm)
   Formaldehyde [extracellular space] <-> Formaldehyde [periplasm]
   Genes: WP_064545444.1 or WP_064548194.1 or WP_064548564.1 or WP_064549281.1

93. Iron (II) transport via diffusion (extracellular to periplasm)
   Fe2+ [extracellular space] <-> Fe2+ [periplasm]
   Genes: WP_064542132.1 or WP_064545444.1 or WP_064548194.1 or WP_064548564.1 or WP_064549281.1

94. Iron (III) transport via diffusion (extracellular to periplasm)
   Fe3+ [extracellular space] <-> Fe3+ [periplasm]
   Genes: WP_064542132.1 or WP_064545444.1 or WP_064548194.1 or WP_064548564.1 or WP_064549281.1

95. Formamide transport via diffusion extracellular to periplasm
   Formamide [extracellular space] <-> Formamide [periplasm]
   Genes: WP_064545444.1 or WP_064548564.1 or WP_064549218.1 or WP_064549281.1

96. Formate transport via diffusion (extracellular to periplasm)
   Formate [extracellular space] <-> Formate [periplasm]
   Genes: WP_064542132.1 or WP_064545444.1 or WP_064548194.1 or WP_064548564.1 or WP_064549281.1

97. D-fructose transport via diffusion (extracellular to periplasm)
   D-Fructose [extracellular space] <-> D-Fructose [periplasm]
   Genes: WP_064545444.1 or WP_064548194.1 or WP_064548564.1 or WP_064549281.1

98. L-fucose transport via diffusion (extracellular to periplasm)
   L-Fucose [extracellular space] <-> L-Fucose [periplasm]
   Genes: WP_064545444.1 or WP_064548194.1 or WP_064548564.1 or WP_064549281.1

99. Fumarate transport via diffusion (extracellular to periplasm)
   Fumarate [extracellular space] <-> Fumarate [periplasm]
   Genes: WP_064545444.1 or WP_064548194.1 or WP_064548564.1 or WP_064549281.1

100. Fusidic acid transport via diffusion (extracellular to periplasm)
   Fusidic acid [extracellular space] <-> Fusidic acid [periplasm]
   Genes: WP_064545444.1 or WP_064548564.1 or WP_064549281.1

101. D-glucose 1-phosphate transport via diffusion
   D-Glucose 1-phosphate [extracellular space] <-> D-Glucose 1-phosphate [periplasm]
   Genes: WP_064545444.1 or WP_064548194.1 or WP_064548564.1 or WP_064549281.1

102. Glycero-3-phosphocholine transport via diffusion (extracellular to periplasm)
   Sn-Glycero-3-phosphocholine [extracellular space] <-> Sn-Glycero-3-phosphocholine [periplasm]
   Genes: WP_064545444.1 or WP_064548194.1 or WP_064548564.1 or WP_064549281.1

103. Glycero-3-phosphoethanolamine transport via diffusion (extracellular to periplasm)
   Sn-Glycero-3-phosphoethanolamine [extracellular space] <-> Sn-Glycero-3-phosphoethanolamine [periplasm]
   Genes: WP_064545444.1 or WP_064548194.1 or WP_064548564.1 or WP_064549281.1

104. Glycerophoglycerol transport via diffusion (extracellular to periplasm)
   Glycerophosphoglycerol [extracellular space] <-> Glycerophosphoglycerol [periplasm]
   Genes: WP_064545444.1 or WP_064548194.1 or WP_064548564.1 or WP_064549281.1

105. Glycero-3-phospho-1-inositol transport via diffusion (extracellular to periplasm)
   Sn-Glycero-3-phospho-1-inositol [extracellular space] <-> Sn-Glycero-3-phospho-1-inositol [periplasm]
   Genes: WP_064545444.1 or WP_064548194.1 or WP_064548564.1 or WP_064549281.1

106. Glycerophosphserine transport via diffusion (extracellular to periplasm)
   Glycerophosphoserine [extracellular space] <-> Glycerophosphoserine [periplasm]
   Genes: WP_064545444.1 or WP_064548194.1 or WP_064548564.1 or WP_064549281.1

107. Glucose 6-phosphate transport via diffusion (extracellular to periplasm)
   D-Glucose 6-phosphate [extracellular space] <-> D-Glucose 6-phosphate [periplasm]
   Genes: WP_064545444.1 or WP_064548194.1 or WP_064548564.1 or WP_064549281.1

108. D-galactose 1-phosphate transport via diffusion (extracellular to periplasm)
   Alpha-D-Galactose 1-phosphate [extracellular space] <-> Alpha-D-Galactose 1-phosphate [periplasm]
   Genes: WP_064545444.1 or WP_064548194.1 or WP_064548564.1 or WP_064549281.1

109. Beta D-galactose transport via diffusion (extracellular to periplasm)
   Beta D-Galactose [extracellular space] <-> Beta D-Galactose [periplasm]
   Genes: WP_064545444.1 or WP_064548194.1 or WP_064548564.1 or WP_064549281.1

110. D-galactonate transport via diffusion (extracellular to periplasm)
   D-Galactonate [extracellular space] <-> D-Galactonate [periplasm]
   Genes: WP_064545444.1 or WP_064548194.1 or WP_064548564.1 or WP_064549281.1

111. D-galactarte transport via diffusion (extracellular to periplasm)
   D-Galactarate [extracellular space] <-> D-Galactarate [periplasm]
   Genes: WP_064545444.1 or WP_064548194.1 or WP_064548564.1 or WP_064549281.1

112. D-galactose transport via diffusion (extracellular to periplasm)
   D-Galactose [extracellular space] <-> D-Galactose [periplasm]
   Genes: WP_064545444.1 or WP_064548194.1 or WP_064548564.1 or WP_064549281.1

113. Galactitol transport via diffusion (extracellular to periplasm)
   Galactitol [extracellular space] <-> Galactitol [periplasm]
   Genes: WP_064545444.1 or WP_064548194.1 or WP_064548564.1 or WP_064549281.1

114. D-galacturonate transport via diffusion (extracellular to periplasm)
   D-Galacturonate [extracellular space] <-> D-Galacturonate [periplasm]
   Genes: WP_064542132.1 or WP_064545444.1 or WP_064548194.1 or WP_064548564.1 or WP_064549281.1

115. D-glucosamine 6-phosphate transport via diffusion (extracellular to periplasm)
   D-Glucosamine 6-phosphate [extracellular space] <-> D-Glucosamine 6-phosphate [periplasm]
   Genes: WP_064545444.1 or WP_064548194.1 or WP_064548564.1 or WP_064549281.1

116. D-glucosamine transport via diffusion (extracellular to periplasm)
   D-Glucosamine [extracellular space] <-> D-Glucosamine [periplasm]
   Genes: WP_064545444.1 or WP_064548194.1 or WP_064548564.1 or WP_064549281.1

117. GDP transport via diffusion (extracellular to periplasm)
   GDP [extracellular space] <-> GDP [periplasm]
   Genes: WP_064545444.1 or WP_064548194.1 or WP_064548564.1 or WP_064549281.1

118. D-gluconate transport via diffusion (extracellular to periplasm)
   D-Gluconate [extracellular space] <-> D-Gluconate [periplasm]
   Genes: WP_064545444.1 or WP_064548194.1 or WP_064548564.1 or WP_064549281.1

119. D-glucarate transport via diffusion (extracellular to periplasm)
   D-Glucarate [extracellular space] <-> D-Glucarate [periplasm]
   Genes: WP_064545444.1 or WP_064548194.1 or WP_064548564.1 or WP_064549281.1

120. Glucose transport via diffusion (extracellular to periplasm)
   D-Glucose [extracellular space] <-> D-Glucose [periplasm]
   Genes: WP_064541256.1 or WP_064545444.1 or WP_064548194.1 or WP_064548564.1 or WP_064549281.1

121. D-glucuronate 1-phosphate transport via diffusion (extracellular to periplasm)
   D-Glucuronate 1-phosphate [extracellular space] <-> D-Glucuronate 1-phosphate [periplasm]
   Genes: WP_064545444.1 or WP_064548194.1 or WP_064548564.1 or WP_064549281.1

122. D-glucuronat transport via diffusion (extracellular to periplasm)
   D-Glucuronate [extracellular space] <-> D-Glucuronate [periplasm]
   Genes: WP_064542132.1 or WP_064545444.1 or WP_064548194.1 or WP_064548564.1 or WP_064549281.1

123. L-glutamine transport via diffusion (extracellular to periplasm)
   L-Glutamine [extracellular space] <-> L-Glutamine [periplasm]
   Genes: WP_064545444.1 or WP_064548194.1 or WP_064548564.1 or WP_064549281.1

124. L-glutamate transport via diffusion (extracellular to periplasm)
   L-Glutamate [extracellular space] <-> L-Glutamate [periplasm]
   Genes: WP_064545444.1 or WP_064548194.1 or WP_064548564.1 or WP_064549281.1

125. Glyceraldehyde transport via diffusion (extracellular to periplasm)
   D-Glyceraldehyde [extracellular space] <-> D-Glyceraldehyde [periplasm]
   Genes: WP_064545444.1 or WP_064548194.1 or WP_064548564.1 or WP_064549281.1

126. Glycine betaine transport via diffusion (extracellular to periplasm)
   Glycine betaine [extracellular space] <-> Glycine betaine [periplasm]
   Genes: WP_064545444.1 or WP_064548194.1 or WP_064548564.1 or WP_064549281.1

127. Glycerol-2-phosphate transport via diffusion (extracellular to periplasm)
   Glycerol 2-phosphate [extracellular space] <-> Glycerol 2-phosphate [periplasm]
   Genes: WP_064545444.1 or WP_064548194.1 or WP_064548564.1 or WP_064549281.1